Pathway: Ether lipid metabolism - Torulaspora globosa
KEGG pathway tgb00565
Organism: Torulaspora globosa (Eukaryotes > Fungi > Ascomycetes > Saccharomycetes)
Projected from a reference pathway through KEGG orthologs, so not all of it need apply to this organism.
Class: Metabolism > Lipid metabolism

Reactions
O-1-Alk-1-enyl-2-acyl-sn-glycero-3-phosphoethanolamine => 1-(1-Alkenyl)-sn-glycero-3-phosphoethanolamine. O-1-Alk-1-enyl-2-acyl-sn-glycero-3-phosphoethanolamine + H2O <=> 1-(1-Alkenyl)-sn-glycero-3-phosphoethanolamine + Carboxylate (R07379, EC 3.1.1.4). Catalysed by TAG lipase / steryl ester hydrolase / phospholipase A2 / LPA acyltransferase: HG536_0H02340.
O-1-Alk-1-enyl-2-acyl-sn-glycero-3-phosphoethanolamine => 2-Acyl-1-(1-alkenyl)-sn-glycero-3-phosphate. O-1-Alk-1-enyl-2-acyl-sn-glycero-3-phosphoethanolamine + H2O <=> 2-Acyl-1-(1-alkenyl)-sn-glycero-3-phosphate + Ethanolamine (R07385, EC 3.1.4.4). Catalysed by phospholipase D1/2: HG536_0F01420.
1-Alkyl-2-acetyl-sn-glycerol => 2-Acetyl-1-alkyl-sn-glycero-3-phosphocholine. CDP-choline + 1-Alkyl-2-acetyl-sn-glycerol <=> CMP + 2-Acetyl-1-alkyl-sn-glycero-3-phosphocholine (R04321, EC 2.7.8.2). Catalysed by diacylglycerol cholinephosphotransferase: HG536_0D03000.
1-Organyl-2-lyso-sn-glycero-3-phosphocholine => 2-Acetyl-1-alkyl-sn-glycero-3-phosphocholine. Acetyl-CoA + 1-Organyl-2-lyso-sn-glycero-3-phosphocholine <=> CoA + 2-Acetyl-1-alkyl-sn-glycero-3-phosphocholine (R03437, EC 2.3.1.67). Catalysed by lysophospholipid acyltransferase: HG536_0H04150.
1-Radyl-2-acyl-sn-glycero-3-phosphocholine => 1-Organyl-2-lyso-sn-glycero-3-phosphocholine. 1-Radyl-2-acyl-sn-glycero-3-phosphocholine + H2O <=> 1-Organyl-2-lyso-sn-glycero-3-phosphocholine + Carboxylate (R07387, EC 3.1.1.4). Catalysed by TAG lipase / steryl ester hydrolase / phospholipase A2 / LPA acyltransferase: HG536_0H02340.
1-Alkyl-2-acylglycerol => 1-Radyl-2-acyl-sn-glycero-3-phosphocholine. 1-Alkyl-2-acylglycerol + CDP-choline <=> 1-Radyl-2-acyl-sn-glycero-3-phosphocholine + CMP (R07389, EC 2.7.8.2). Catalysed by diacylglycerol cholinephosphotransferase: HG536_0D03000.
O-Alkylglycerone phosphate => 1-Alkyl-sn-glycero-3-phosphate. 1-Alkyl-sn-glycero-3-phosphate + NADP+ <=> O-Alkylglycerone phosphate + NADPH + H+ (R04360, EC 1.1.1.101). Catalysed by 1-acylglycerone phosphate reductase: HG536_0B02960.
